Carbohydrate-active enzymes of one genome, by CAZy family (locus or protein name [GenBank protein]).
Glycoside Hydrolases (GH) in 44 proteins; GlycosylTransferases (GT) in 48 proteins; Carbohydrate Esterases (CE) in 5 proteins; Carbohydrate-Binding Modules (CBM) in 9 proteins

GH1
  FTO72_22965 [QFF97111.1]
  FTO72_04180 [QFF93753.1]
  FTO72_05150 [QFF93931.1]
GH2
  FTO72_03310 (EbgA) [QFF93590.1]
  FTO72_17620 [QFF96159.1]
  FTO72_11340 (UidA) [QFF95027.1]
GH3
  FTO72_08585 (BglX) [QFF94552.1]
  FTO72_13815 (NagZ) [QFF95462.1]
GH4
  FTO72_20960 (MelA) [QFF96758.1]
  FTO72_10740 [QFF94914.1]
GH8
  FTO72_01015 (BcsZ) [QFF93157.1]
GH13
  FTO72_20340 (TreC) [QFF96643.1]
  FTO72_00790 (MalS) [QFF93117.1]
  FTO72_12795 [QFF95283.1]
  FTO72_09645 (AmyA) [QFF94716.1]
GH19
  FTO72_06470 [QFF94164.1]
GH23
  FTO72_19465 (SltY) [QFF96486.1]
  FTO72_03875 (MltC) [QFF93695.1]
  FTO72_05960 (MltF) [QFF94067.1]
  FTO72_13460 (EmtA) [QFF95397.1]
GH23+CBM50+CBM50
  FTO72_18365 (MltD) [QFF96283.1]
GH24
  FTO72_11655 [QFF95084.1]
GH25
  FTO72_08735 [QFF94581.1]
GH31
  FTO72_22185 (YihQ) [QFF96976.1]
  FTO72_00255 (YicI) [QFF93016.1]
GH37
  FTO72_01075 (TreF) [QFF93169.1]
  FTO72_13440 [QFF95393.1]
GH38
  FTO72_15835 (MngB) [QFF95836.1]
GH63
  FTO72_03290 [QFF93586.1]
GH65
  FTO72_12760 (YcjT) [QFF95276.1]
GH73
  FTO72_13940 (FlgJ) [QFF95487.1]
GH77
  FTO72_01585 (MalQ) [QFF93269.1]
GH102
  FTO72_04680 (MltA) [QFF93841.1]
GH103
  FTO72_05225 (MltB) [QFF93946.1]
GH104
  FTO72_07355 [QFF94322.1]
GH186
  FTO72_14170 (MdoG) [QFF97228.1]
  FTO72_12380 [QFF95207.1]
GHnc
  FTO72_04455 [QFF93802.1]
  FTO72_00795 [QFF93118.1]
  FTO72_13865 (YceG) [QFF95472.1]
GT2
  FTO72_23365 [QFF97337.1]
  FTO72_08960 [QFF94620.1]
  FTO72_07970 (ArnC) [QFF94441.1]
  FTO72_08975 [QFF94623.1]
  FTO72_00540 (WaaH) [QFF93072.1]
  FTO72_01005 (BcsA) [QFF93155.1]
  FTO72_14320 (PgaC) [QFF95550.1]
  FTO72_17540 [QFF96144.1]
  FTO72_14165 (MdoH) [QFF95531.1]
GT2+GT25
  FTO72_18200 [QFF96254.1]
GT2+GT4
  FTO72_05665 [QFF94018.1]
GT4
  FTO72_05680 [QFF97157.1]
  FTO72_09040 [QFF94632.1]
  FTO72_05675 [QFF94020.1]
  FTO72_00465 (RfaG) [QFF93057.1]
  FTO72_09035 [QFF94631.1]
  FTO72_00505 [QFF93065.1]
  FTO72_05695 [QFF94023.1]
  FTO72_00480 (WaaB) [QFF93060.1]
GT5
  FTO72_01525 (GlgA) [QFF93258.1]
GT8
  FTO72_00475 [QFF93059.1]
  FTO72_00485 (WaaO) [QFF93061.1]
  FTO72_00490 (RfaJ) [QFF93062.1]
GT9
  FTO72_00520 (RfaF) [QFF93068.1]
  FTO72_00460 (RfaQ) [QFF93056.1]
  FTO72_00515 (RfaC) [QFF93067.1]
GT19
  FTO72_18515 (LpxB) [QFF96306.1]
GT20
  FTO72_09910 (OtsA) [QFF94755.1]
GT26
  FTO72_22605 (RffM) [QFF97048.1]
GT28
  FTO72_18965 (MurG) [QFF96395.1]
GT30
  FTO72_00455 [QFF93055.1]
GT35
  FTO72_01530 [QFF93259.1]
  FTO72_01580 (MalP) [QFF93268.1]
GT51
  FTO72_18675 (MrcB) [QFF96337.1]
  FTO72_02640 (MtgA) [QFF93462.1]
  FTO72_06155 (PbpC) [QFF94105.1]
  FTO72_01685 (MrcA) [QFF93288.1]
GT56
  FTO72_22615 (RffT) [QFF97050.1]
GT73
  FTO72_00500 (WaaZ) [QFF93064.1]
GT83
  FTO72_07955 (ArnT) [QFF94438.1]
GT119
  FTO72_16315 (MrdB) [QFF95915.1]
  FTO72_18970 (FtsW) [QFF96396.1]
GT120
  FTO72_22610 (WzyE) [QFF97049.1]
GT121
  FTO72_00510 (RfaL) [QFF93066.1]
GTnc
  FTO72_08965 [QFF94621.1]
  FTO72_16660 (NrfB) [QFF95980.1]
CE8
  FTO72_15620 [QFF95801.1]
CE9
  FTO72_03020 (NagA) [QFF93533.1]
  FTO72_16125 (NagA) [QFF95885.1]
CE11
  FTO72_18935 (LpxC) [QFF96389.1]
CEnc
  FTO72_10745 (ChbG) [QFF94915.1]
CBM5+CBM5+CBM5+CBM5+CBM5+GH18
  FTO72_01980 (ChiA) [QFF93346.1]
CBM34+GH13
  FTO72_17350 (MalZ) [QFF96109.1]
CBM48+GH13
  FTO72_01515 (GlgX) [QFF93256.1]
  FTO72_01510 (GlgB) [QFF93255.1]
CBM50
  FTO72_05015 (NlpD) [QFF93906.1]
  FTO72_04365 [QFF93788.1]
  FTO72_05400 (KbP) [QFF93976.1]
  FTO72_10105 (MepM) [QFF94791.1]

Name of this entry: Escherichia coli PK6.